A KEGG organism pathway
Organism: Streptomyces qinzhouensis (Prokaryotes > Bacteria > Actinomycetota > Streptomyces)
Genes are placed on KEGG's reference pathway by orthology. The organism may not use every step.

Interactions and regulation (reference wiring, genes placed by orthology):
  bla/FQU76_19005 [penP]/FQU76_32375 [penP] inhibits beta-Lactam antibiotics.
  beta-Lactam antibiotics inhibits FQU76_22475 [mrcA], mrdA and FQU76_07040 [ftsI].
  beta-Lactam antibiotics indirectly activates FQU76_22700 [oppA] group (FQU76_22700 [oppA], FQU76_22705 [oppB], FQU76_22710 [oppC], FQU76_22715 [oppD], FQU76_22720 [oppF]).
  beta-Lactam antibiotics activates FQU76_02195 [blaR1]/FQU76_02270 [blaR1].
  FQU76_22700 [oppA] group indirectly activates FQU76_10200 [nagZ]/FQU76_23255 [nagZ].

Genes:
  FQU76_10200: glycoside hydrolase family 3 protein [K01207; EC 3.2.1.52]
  FQU76_23255: glycoside hydrolase family 3 protein [K01207; EC 3.2.1.52]
  FQU76_22700: ABC transporter substrate-binding protein [K15580]
  FQU76_22705: ABC transporter permease [K15581]
  FQU76_22710: ABC transporter permease [K15582]
  FQU76_22715: ABC transporter ATP-binding protein [K15583]
  FQU76_22720: dipeptide ABC transporter ATP-binding protein [K10823]
  FQU76_02195: M56 family metallopeptidase [K02172]
  FQU76_02270: M56 family metallopeptidase [K02172]
  FQU76_19005: serine hydrolase [K17836; EC 3.5.2.6]
  bla (FQU76_19015): class A beta-lactamase [K17836; EC 3.5.2.6]
  FQU76_32375: serine hydrolase [K17836; EC 3.5.2.6]
  FQU76_22475: penicillin-binding protein [K05366; EC 2.4.99.28, 3.4.16.4]
  mrdA (FQU76_09445): penicillin-binding protein 2 [K05515; EC 3.4.16.4]
  FQU76_07040: penicillin-binding protein 2 [K03587; EC 3.4.16.4]

The pathway described above: beta-Lactam resistance - Streptomyces qinzhouensis
KEGG pathway sqz01501
Class: Human Diseases > Drug resistance: antimicrobial
